Carbohydrate-active enzymes of one genome, by CAZy family (locus or protein name [GenBank protein]).
Glycoside Hydrolases (GH) in 43 proteins; GlycosylTransferases (GT) in 52 proteins; Carbohydrate Esterases (CE) in 4 proteins; Auxiliary Activitys (AA) in 1 proteins; Carbohydrate-Binding Modules (CBM) in 6 proteins

GH2
  EG352_22230 [AZB20273.1]
GH3
  EG352_08610 [AZB17830.1]
  EG352_17800 [AZB19495.1]
  EG352_06280 (BglX) [AZB17402.1]
GH5+CBM6
  EG352_06150 [AZB17376.1]
GH13
  EG352_12160 [AZB18483.1]
  EG352_09580 [AZB18004.1]
  EG352_11110 [AZB18286.1]
  EG352_00130 [AZB16301.1]
GH16
  EG352_01750 [AZB16585.1]
GH18
  EG352_16020 [AZB20582.1]
  EG352_16045 [AZB19178.1]
  EG352_16050 [AZB19179.1]
GH18+CE4+GT2
  EG352_21165 [AZB20077.1]
GH19
  EG352_21375 [AZB20117.1]
GH20
  EG352_22180 [AZB20263.1]
GH23
  EG352_20470 [AZB19963.1]
GH24
  EG352_17710 [AZB19477.1]
GH25
  EG352_11580 [AZB18374.1]
GH29
  EG352_01505 [AZB16540.1]
  EG352_08350 [AZB17782.1]
GH30
  EG352_01755 [AZB20399.1]
  EG352_01745 [AZB16584.1]
GH35
  EG352_17350 [AZB20600.1]
GH37
  EG352_11375 [AZB18337.1]
GH43
  EG352_17425 [AZB19430.1]
GH65
  EG352_16075 [AZB20583.1]
GH73+CBM50+CBM50
  EG352_09640 [AZB18015.1]
GH92
  EG352_17855 [AZB19506.1]
  EG352_16060 [AZB19181.1]
  EG352_10085 [AZB18099.1]
  EG352_16035 [AZB19176.1]
GH97
  EG352_16070 [AZB19183.1]
  EG352_00090 [AZB16295.1]
GH109
  EG352_08460 [AZB17801.1]
GH125
  EG352_16040 [AZB19177.1]
GH130
  EG352_16030 [AZB19175.1]
GH144
  EG352_06290 [AZB17404.1]
GH171
  EG352_09485 [AZB20506.1]
GHnc
  EG352_19565 [AZB19807.1]
  EG352_17545 [AZB19451.1]
GT1
  EG352_17490 [AZB19442.1]
GT1+GT1
  EG352_08195 [AZB17753.1]
GT2
  EG352_12725 [AZB18580.1]
  EG352_16220 [AZB19208.1]
  EG352_11475 [AZB18355.1]
  EG352_16565 [AZB19274.1]
  EG352_16130 [AZB19193.1]
  EG352_16615 [AZB19283.1]
  EG352_21890 [AZB20209.1]
  EG352_13390 [AZB18699.1]
  EG352_16635 [AZB19287.1]
  EG352_20145 [AZB19907.1]
  EG352_16650 [AZB19290.1]
  EG352_16655 [AZB19291.1]
  EG352_16600 [AZB19280.1]
  EG352_16605 [AZB19281.1]
  EG352_13260 [AZB18676.1]
  EG352_20780 [AZB20008.1]
  EG352_16645 [AZB19289.1]
  EG352_15130 [AZB19017.1]
  EG352_16595 [AZB19279.1]
  EG352_04070 [AZB17003.1]
  EG352_02150 [AZB16660.1]
  EG352_04460 [AZB17079.1]
  EG352_02530 [AZB16727.1]
GT4
  EG352_10320 [AZB18142.1]
  EG352_12870 [AZB18608.1]
  EG352_12855 [AZB18606.1]
  EG352_13740 [AZB18765.1]
  EG352_15115 [AZB19015.1]
  EG352_16535 [AZB19268.1]
  EG352_17795 (BshA) [AZB19494.1]
  EG352_16560 [AZB19273.1]
  EG352_12860 [AZB18607.1]
  EG352_02540 [AZB16729.1]
  EG352_04745 [AZB17130.1]
GT5
  EG352_19730 (fragment) [AZB19834.1]
  EG352_04500 [AZB17086.1]
GT19
  EG352_12560 [AZB18551.1]
GT28
  EG352_14495 (MurG) [AZB18906.1]
GT30
  EG352_12735 [AZB18582.1]
GT32
  EG352_05830 [AZB17320.1]
GT35
  EG352_19665 (GlgP) [AZB19824.1]
GT51
  EG352_15760 [AZB19125.1]
  EG352_06430 [AZB17427.1]
GT119
  EG352_15845 [AZB19142.1]
  EG352_14490 [AZB20557.1]
GT122
  EG352_13280 [AZB20545.1]
GTnc
  EG352_10370 [AZB18152.1]
  EG352_16660 [AZB19292.1]
  EG352_09305 [AZB20501.1]
CE4
  EG352_13365 [AZB18695.1]
CE11
  EG352_10245 [AZB18127.1]
CE14
  EG352_12670 (Bshb1) [AZB20539.1]
AA10+CBM5
  EG352_00025 [AZB16284.1]
CBM20+GH77
  EG352_17645 [AZB19465.1]
CBM48+GH13
  EG352_04505 (GlgB) [AZB17087.1]
CBM50+CBM50+CBM50+CBM50
  EG352_16740 [AZB19307.1]

The entry described above is Chryseobacterium indologenes H5559.